Nucleotides in Halomonas taeanensis BH539
Subsystem of EMBL GEMs Halomonas taeanensis BH539, a genome-scale metabolic model of Halomonas taeanensis BH539. It holds 3 reactions and 3 genes.
The model file names no subsystems; reactions are grouped by the subsystem or pathway that their identifiers have in BiGG, VMH, KEGG or MetaCyc, so a group may be only a fragment of its pathway.

1. Adenylate kinase
   CMP + CTP <=> 2 CDP  (cytosol)
   Genes: WP_092523249.1

2. Adenylate kinase
   CTP + DCMP <=> CDP + DCDP  (cytosol)
   Genes: WP_092523249.1

3. Sulfate adenylyltransferase, EC 2.7.7.4
   ATP + H+ + Sulfate => Adenosine 5'-phosphosulfate + Diphosphate  (cytosol)
   Genes: WP_092522201.1 and WP_092524195.1

Genes: WP_092523249.1, WP_092522201.1, WP_092524195.1